One subsystem of Path2Models BMID000000142483, a genome-scale metabolic model of Torulaspora delbrueckii: 21 reactions and 40 genes.
The model assigns no subsystems; reactions are grouped by the KEGG pathway of their KEGG reaction, so a group may be only a fragment of its pathway. Arrows are two-way because the pipeline did not curate directions.

- ADP + phosphate + succinyl-CoA(5-) <-> CoA + succinate(2-) + ATP in the intracellular. Succinate:CoA ligase (ADP-forming) (EC 6.2.1.4, 6.2.1.5), encoded by LSC1 or LSC2.
- H(+) + succinate(2-) + FAD <-> H(+) + FADH2 + fumarate(2-) in the intracellular. Succinate:(acceptor) oxidoreductase (EC 1.3.5.1, 1.3.99.1), encoded by SDH3 or TIM18 or SDH1 or TDEL0F05010 or SDH2.
- H2O + fumarate(2-) <-> (S)-malate in the intracellular. (S)-malate hydro-lyase (fumarate-forming) (EC 4.2.1.2), encoded by FUM1.
- H(+) + NADH(2-) + oxaloacetate <-> NAD(+) + (S)-malate in the intracellular. (S)-malate:NAD+ oxidoreductase (EC 1.1.1.299, 1.1.1.37, 1.1.1.38), encoded by MDH1 or MDH2 or MDH3.
- H(+) + NADH(2-) + (6R)-5,10-methylenetetrahydrofolate <-> 5-methyltetrahydrofolate(2-) + NAD(+) in the intracellular. 5-methyltetrahydrofolate:NAD+ oxidoreductase (EC 1.5.1.20), encoded by MET12 or MET13.
- H2O + cis-aconitate(3-) <-> isocitrate(3-) in the intracellular. isocitrate hydro-lyase (cis-aconitate-forming) (EC 4.2.1.3), encoded by ACO2 or ACO1.
- CO(2) + 2-oxoglutarate + NADPH <-> NADP(+) + isocitrate(3-) in the intracellular. Isocitrate:NADP+ oxidoreductase (decarboxylating) (EC 1.1.1.42), encoded by TDEL0B06100 or IDP1 or IDH2 or IDH1.
- H(+) + 3-oxopropanoate + NADPH <-> NADP(+) + 3-hydroxypropanoate in the intracellular. 3-hydroxypropionate:NADP+ oxidoreductase (EC 1.1.1.-, 1.1.1.298), encoded by ORA1.
- (6R)-5,10-methylenetetrahydrofolate + NADP(+) <-> (6R)-5,10-methenyltetrahydrofolate + NADPH in the intracellular. 5,10-methylenetetrahydrofolate:NADP+ oxidoreductase (EC 1.5.1.5), encoded by ADE3 or MIS1 or MTD1.
- H2O + (6R)-5,10-methenyltetrahydrofolate <-> H(+) + 10-formyltetrahydrofolate(2-) in the intracellular. 5,10-Methenyltetrahydrofolate 5-hydrolase (decyclizing) (EC 3.5.4.9, 6.3.4.3), encoded by ADE3 or MIS1.
- ATP + formate + (6S)-5,6,7,8-tetrahydrofolate <-> 10-formyltetrahydrofolate(2-) + ADP + phosphate in the intracellular. Formate:tetrahydrofolate ligase (ADP-forming) (EC 3.5.4.9, 6.3.4.3), encoded by ADE3 or MIS1 or ADE17 or ADE8.
- H2O + cis-aconitate(3-) <-> citrate in the intracellular. citrate hydro-lyase (cis-aconitate-forming) (EC 4.2.1.3, 4.2.1.4), encoded by ACO2 or ACO1.
- CoA + citrate + ATP <-> acetyl-CoA(4-) + oxaloacetate + ADP + phosphate in the intracellular. acetyl-CoA:oxaloacetate C-acetyltransferase [(pro-S)-carboxymethyl-forming, ADP-phosphorylating] (EC 2.3.3.8, 4.1.3.6), encoded by CIT2 or CIT3.
- diphosphate(3-) + AMP + acetyl-CoA(4-) <-> CoA + acetate + ATP in the intracellular. Acetate:CoA ligase (AMP-forming) (EC 6.2.1.1), encoded by ACS2 or ACS1.
- CoA + acetoacetyl-CoA(4-) <-> 2 acetyl-CoA(4-) in the intracellular. Acetyl-CoA:acetyl-CoA C-acetyltransferase (EC 2.3.1.16, 2.3.1.9), encoded by ERG10.
- H(+) + malonyl-CoA(5-) + ADP + phosphate <-> acetyl-CoA(4-) + ATP + bicarbonate in the intracellular. Acetyl-CoA:carbon-dioxide ligase (ADP-forming) (EC 6.4.1.2), encoded by ACC1.
- pyruvate + ATP + bicarbonate <-> H(+) + oxaloacetate + ADP + phosphate in the intracellular. Pyruvate:carbon-dioxide ligase (ADP-forming) (EC 6.4.1.1), encoded by PYC2.
- H(+) + oxaloacetate + phosphate <-> CO(2) + H2O + phosphoenolpyruvate in the intracellular. phosphate:oxaloacetate carboxy-lyase (adding phosphate;phosphoenolpyruvate-forming) (EC 4.1.1.31), encoded by PCK1.
- H(+) + CO(2) + reduced ferredoxin + acetyl-CoA(4-) <-> CoA + oxidized ferredoxin + pyruvate in the intracellular. pyruvate:ferredoxin 2-oxidoreductase (CoA-acetylating) (EC 1.2.7.-, 1.2.7.1), encoded by LPD1 or LAT1 or PDA1 or PDB1.
- 2 H(+) + CO(2) + 2 reduced ferredoxin + succinyl-CoA(5-) <-> CoA + 2 oxidized ferredoxin + 2-oxoglutarate in the intracellular. 2-oxoglutarate:ferredoxin oxidoreductase (decarboxylating) (EC 1.2.7.3), encoded by LPD1 or KGD1 or KGD2.
- H2O + pyruvate + ATP <-> 2 H(+) + AMP + phosphoenolpyruvate + phosphate in the intracellular. ATP:pyruvate,water phosphotransferase (EC 2.7.9.2), encoded by PYK2.

Subsystem: Carbon fixation pathways in prokaryotes